Organism: Nocardioides exalbidus. Proteins placed by automatic annotation (unreviewed entries).

Sub-pathway: L-alanine and anthranilate from L-kynurenine
Step 1 of 1: kynureninase (EC 3.7.1.3). Genes: kynU (SAMN04489844_0055, A0A1H4I5G4)
  3-hydroxy-L-kynurenine + H2O = 3-hydroxyanthranilate + L-alanine + H(+) [RHEA:25143]
  L-kynurenine + H2O = anthranilate + L-alanine + H(+) [RHEA:16813]

Pathway: L-kynurenine degradation (amino-acid degradation) in Nocardioides exalbidus.
